Organism: Streptomyces calvus. Proteins placed by automatic annotation (unreviewed entries).

Sub-pathway: (S)-dihydroorotate from bicarbonate
Step 1 of 3: carbamoyl-phosphate synthase (glutamine-hydrolyzing) (EC 6.3.5.5); glutaminase (EC 3.5.1.2). Genes: carA (CD934_28345, A0A514JXN9)
  hydrogencarbonate + L-glutamine + 2 ATP + H2O = carbamoyl phosphate + L-glutamate + 2 ADP + phosphate + 2 H(+) [RHEA:18633]
  L-glutamine + H2O = L-glutamate + NH4(+) [RHEA:15889]
Step 1 of 3: carbamoyl-phosphate synthase (glutamine-hydrolyzing) (EC 6.3.5.5); carbamoyl-phosphate synthase (ammonia) (EC 6.3.4.16). Genes: carB (CD934_28350, A0A514JXN1)
  hydrogencarbonate + L-glutamine + 2 ATP + H2O = carbamoyl phosphate + L-glutamate + 2 ADP + phosphate + 2 H(+) [RHEA:18633]
  hydrogencarbonate + NH4(+) + 2 ATP = carbamoyl phosphate + 2 ADP + phosphate + 2 H(+) [RHEA:18029]
Step 2 of 3: aspartate carbamoyltransferase (EC 2.1.3.2). Genes: pyrB (CD934_28330, A0A514JXN4)
  carbamoyl phosphate + L-aspartate = N-carbamoyl-L-aspartate + phosphate + H(+) [RHEA:20013]
Step 3 of 3: dihydroorotase (EC 3.5.2.3). Genes: pyrC (CD934_28335, A0A514JZA4)
  (S)-dihydroorotate + H2O = N-carbamoyl-L-aspartate + H(+) [RHEA:24296]

Sub-pathway: orotate from (S)-dihydroorotate (quinone route)
Step 1 of 1: dihydroorotate dehydrogenase (quinone) (EC 1.3.5.2). Genes: pyrD (CD934_28355, A0A514JXP1)
  (S)-dihydroorotate + a quinone = orotate + a quinol [RHEA:30187]

Sub-pathway: UMP from orotate
Step 1 of 2: orotate phosphoribosyltransferase (EC 2.4.2.10). Genes: pyrE (CD934_16225, A0A514JRV7)
  orotidine 5'-phosphate + diphosphate = orotate + 5-phospho-alpha-D-ribose 1-diphosphate [RHEA:10380]
Step 2 of 2: orotidine-5'-phosphate decarboxylase (EC 4.1.1.23). Genes: pyrF (CD934_28360, A0A514K1I1)
  orotidine 5'-phosphate + H(+) = UMP + CO2 [RHEA:11596]

Pathway: UMP biosynthesis via de novo pathway (pyrimidine metabolism) in Streptomyces calvus.
